Secondary metabolism > phenolics > flavonoid biosynthesis > polyketide/acetate pathway > enoyl-CoA hydratase (ECH)
Aquilegia oxysepala, MapMan bin assignment (PLAZA 5.0)

Identifier: 9.2.2.1.1
Parent bin: Secondary metabolism > phenolics > flavonoid biosynthesis > polyketide/acetate pathway

Genes assigned to this bin (1):
- Aqoxy1G01731
